Organism: Sclerotinia trifoliorum. Proteins placed by automatic annotation (unreviewed entries).

Other members. Genes: SCLTRI_LOCUS3006 (A0A8H2VS03), SCLTRI_LOCUS303 (A0A8H2ZKJ7)

Pathway: selenocysteinyl-tRNA(Sec) biosynthesis (aminoacyl-trna biosynthesis) in Sclerotinia trifoliorum.
